Phosphatidylglycerol biosynthesis in Aquipseudomonas campi

Class: Phospholipid metabolism. Proteins placed by automatic annotation (unreviewed entries).

Sub-pathway: phosphatidylglycerol from CDP-diacylglycerol
Step 2 of 2: phosphatidylglycerophosphatase (EC 3.1.3.27). Genes: HNE05_00695 (A0A6M8FNS0)
  a 1,2-diacyl-sn-glycero-3-phospho-(1'-sn-glycero-3'-phosphate) + H2O = a 1,2-diacyl-sn-glycero-3-phospho-(1'-sn-glycerol) + phosphate [RHEA:33751]
